Organism: Actinomadura kijaniata. Proteins placed by automatic annotation (unreviewed entries).

Other members. Genes: HNR61_000999 (A0A7W3LJP0)

Pathway: malonyl-CoA biosynthesis (lipid metabolism) in Actinomadura kijaniata.
